Gut microbiome atlas model msp_0972: Terpenoid backbone biosynthesis
Organism: unclassified Prevotellaceae (metagenomic species pangenome msp_0972)
17 reactions.
The model file names no subsystems; reactions are grouped by the subsystem or pathway that their identifiers have in BiGG, VMH, KEGG or MetaCyc, so a group may be only a fragment of its pathway.

1. (R)-Mevalonate:NAD+ oxidoreductase (CoA-acetylating), EC 1.1.1.88
   2 NAD + CoA + Mevalonic acid ⇌ 2 NADH + 2 H+ + HMG-CoA  (cytosol)

2. ATP:(R)-5-phosphomevalonate phosphotransferase, EC 2.7.4.2
   ATP + 5-phosphomevalonate ⇌ ADP + 5-diphosphomevalonate  (cytosol)

3. ATP:(R)-5-diphosphomevalonate carboxy-lyase (dehydrating), EC 4.1.1.33
   ATP + 5-diphosphomevalonate → ADP + Phosphate + CO2 + Isopentenyldiphosphate  (cytosol)

4. Isopentenyl-diphosphate delta3-delta2-isomerase, EC 5.3.3.2
   Isopentenyldiphosphate ⇌ DMAPP  (cytosol)

5. Dimethylallyl-diphosphate:isopentenyl-diphosphate, EC 2.5.1.1, 2.5.1.10, 2.5.1.29
   Isopentenyldiphosphate + DMAPP → PPi + Geranyldiphosphate  (cytosol)

6. Geranyl-diphosphate:isopentenyl-diphosphate geranyltrans-transferase, EC 2.5.1.1, 2.5.1.10, 2.5.1.29
   Isopentenyldiphosphate + Geranyldiphosphate → PPi + Farnesyldiphosphate  (cytosol)

7. trans,trans-Farnesyl-diphosphate:isopentenyl-diphosphate, EC 2.5.1.29
   Isopentenyldiphosphate + Farnesyldiphosphate → PPi + Geranylgeranyl diphosphate  (cytosol)

8. Hexaprenyl-pyrophosphate-synthase, EC 2.5.1.83
   3 Isopentenyldiphosphate + Farnesyldiphosphate → 3 PPi + all-trans-Hexaprenyl diphosphate  (cytosol)

9. di-trans,poly-cis-Decaprenyl-diphosphate:isopentenyl-diphosphate, EC 2.5.1.31
   7 Isopentenyldiphosphate + trans,trans,cis-Geranylgeranyl diphosphate → 7 PPi + Bactoprenyl diphosphate  (cytosol)

10. 2-trans,6-trans-farnesol:NADP+ 1-oxidoreductase, EC 1.1.1.216
   NADPH + H+ + 2-trans,6-trans-Farnesal → NADP + 2-trans,6-trans-Farnesol  (cytosol)

11. CTP: 2-C-Methyl-D-erythritol 4-phosphate cytidylyltransferase, EC 2.7.7.60
   CTP + 2-C-methyl-D-erythritol4-phosphate ⇌ PPi + 4--cytidine5-diphospho-2-C-methyl-D-erythritol  (cytosol)

12. ATP: 4-(Cytidine 5'-diphospho)-2-C-methyl-D-erythritol, EC 2.7.1.148
   ATP + 4--cytidine5-diphospho-2-C-methyl-D-erythritol ⇌ ADP + 2-phospho-4--cytidine5-diphospho-2-C-methyl-D-erythritol  (cytosol)

13. 2-Phospho-4-(cytidine 5'-diphospho)-2-C-methyl-D-erythritol, EC 4.6.1.12
   CMP + 2-C-methyl-D-erythritol2-4-cyclodiphosphate → 2-phospho-4--cytidine5-diphospho-2-C-methyl-D-erythritol  (cytosol)

14. 1-Deoxy-D-xylulose-5-phosphate isomeroreductase, EC 1.1.1.267
   NADP + 2-C-methyl-D-erythritol4-phosphate ⇌ NADPH + H+ + 1-deoxy-D-xylulose5-phosphate  (cytosol)

15. (E)-4-hydroxy-3-methylbut-2-en-1-yl-diphosphate:oxidized ferredoxinoxidoreductase (hydrating), EC 1.17.7.1
   2-C-methyl-D-erythritol2-4-cyclodiphosphate + 2 Reducedferredoxin ⇌ H2O + 1-Hydroxy-2-methyl-2-butenyl 4-diphosphate + 2 Oxidizedferredoxin  (cytosol)

16. isopentenyl-diphosphate:NAD(P)+ oxidoreductase, EC 1.17.1.2
   NADPH + H+ + 1-Hydroxy-2-methyl-2-butenyl 4-diphosphate → H2O + NADP + Isopentenyldiphosphate  (cytosol)

17. 1-hydroxy-2-methyl-2-(E)-butenyl 4-diphosphate reductase (dmpp), EC 1.17.1.2
   NADH + H+ + 1-Hydroxy-2-methyl-2-butenyl 4-diphosphate → H2O + NAD + DMAPP  (cytosol)